Pyridoxine 5'-phosphate biosynthesis in Spirosoma fluviale

Class: Cofactor biosynthesis. Proteins placed by automatic annotation (unreviewed entries).

Sub-pathway: pyridoxine 5'-phosphate from D-erythrose 4-phosphate
Step 5 of 5: pyridoxine 5'-phosphate synthase (EC 2.6.99.2). Genes: pdxJ (SAMN06269250_2747, A0A286FZ91)
  3-amino-2-oxopropyl phosphate + 1-deoxy-D-xylulose 5-phosphate = pyridoxine 5'-phosphate + phosphate + 2 H2O + H(+) [RHEA:15265]
